Organism: Aquilegia oxysepala
Source: MapMan bin assignment (PLAZA 5.0)

Genes assigned to this bin (1):
- Aqoxy4G02161

MapMan bin: Multi-process regulation > TOR (Target Of Rapamycin) signalling > TORC complex > regulatory component RAPTOR
Identifier: 27.10.1.2
Parent bin: Multi-process regulation > TOR (Target Of Rapamycin) signalling > TORC complex
